One subsystem of Gut microbiome atlas model msp_0511, a genome-scale metabolic model of unclassified Muribaculaceae (metagenomic species pangenome msp_0511): 11 reactions.
The model file names no subsystems; reactions are grouped by the subsystem or pathway that their identifiers have in BiGG, VMH, KEGG or MetaCyc, so a group may be only a fragment of its pathway.

1. ATP:D-ribose 5-phosphotransferase, EC 2.7.1.15
   ATP + D-Ribose => ADP + ribose-5-phosphate  (cytosol)

2. ATP:D-ribose-5-phosphate pyrophosphotransferase, EC 2.7.6.1
   ATP + ribose-5-phosphate => AMP + PRPP  (cytosol)

3. D-Ribose-5-phosphate ketol-isomerase, EC 5.3.1.6
   ribose-5-phosphate <=> D-Ribulose5-phosphate  (cytosol)

4. D-Ribulose-5-phosphate 3-epimerase, EC 5.1.3.1
   D-Ribulose5-phosphate <=> D-Xylulose5-phosphate  (cytosol)

5. D-Ribose 1,5-phosphomutase, EC 5.4.2.2, 5.4.2.7
   Ribose 1-phosphate <=> ribose-5-phosphate  (cytosol)

6. 2-Deoxy-D-ribose-5-phosphate acetaldehyde-lyase, EC 4.1.2.4
   deoxyribose-5-phosphate <=> Acetaldehyde + Glyceraldehyde3-phosphate  (cytosol)

7. Sedoheptulose-7-phosphate:D-glyceraldehyde-3-phosphate, EC 2.2.1.1
   Glyceraldehyde3-phosphate + Sedoheptulose7-phosphate => ribose-5-phosphate + D-Xylulose5-phosphate  (cytosol)

8. ATP:2-dehydro-3-deoxy-D-gluconate 6-phosphotransferase, EC 2.7.1.45
   ATP + 2-keto-3-deoxygluconate => ADP + 2-Keto-3-deoxy-6-phosphogluconate  (cytosol)

9. 6-Phospho-D-glucono-1,5-lactone lactonohydrolase, EC 3.1.1.31
   H2O + 6-phospho-D-glucono-1-5-lactone => H+ + 6-Phospho-D-gluconate  (cytosol)

10. Deoxyribokinase, EC 2.7.1.15
   ADP + deoxyribose-5-phosphate <=> ATP + Thyminose  (cytosol)

11. glycerate kinase, EC 2.7.1.31
   ATP + Glycerate => ADP + 2-Phospho-D-glycerate  (cytosol)

Subsystem: Pentose phosphate pathway